Protein lipoylation via endogenous pathway in Nitratiruptor tergarcus DSM 16512

Class: Protein modification. Proteins placed by automatic annotation (unreviewed entries).

Sub-pathway: protein N(6)-(lipoyl)lysine from octanoyl-[acyl-carrier-protein]
Step 1 of 2: lipoyl(octanoyl) transferase (EC 2.3.1.181). Genes: SAMN05660197_1514 (A0A1W1WU16)
  octanoyl-[ACP] + L-lysyl-[protein] = N(6)-octanoyl-L-lysyl-[protein] + holo-[ACP] + H(+) [RHEA:17665]
Step 2 of 2: lipoyl synthase (EC 2.8.1.8). Genes: lipA (SAMN05660197_1515, A0A1W1WVD0)
  [[Fe-S] cluster scaffold protein carrying a second [4Fe-4S](2+) cluster] + N(6)-octanoyl-L-lysyl-[protein] + 2 oxidized [2Fe-2S]-[ferredoxin] + 2 S-adenosyl-L-methionine + 4 H(+) = [[Fe-S] cluster scaffold protein] + N(6)-[(R)-dihydrolipoyl]-L-lysyl-[protein] + 4 Fe(3+) + 2 hydrogen sulfide + 2 5'-deoxyadenosine + 2 L-methionine + 2 reduced [2Fe-2S]-[ferredoxin] [RHEA:16585]
